(S)-allantoin degradation in Vibrio casei

Class: Nitrogen metabolism. Proteins placed by automatic annotation (unreviewed entries).

Member: ureidoglycolate lyase (EC 4.3.2.3). Genes: allA (CIK83_13365, A0A368LI49)
  (S)-ureidoglycolate = urea + glyoxylate [RHEA:11304]
